Organism: Zostera marina
Source: MapMan bin assignment (PLAZA 5.0)

Genes assigned to this bin (1):
- Zosma06g01620

MapMan bin: Photosynthesis > photophosphorylation > cytochrome b6/f complex > assembly > assembly factor (HCF164)
Identifier: 1.1.2.9.5
Parent bin: Photosynthesis > photophosphorylation > cytochrome b6/f complex > assembly
